One subsystem of Gut microbiome atlas model msp_1853, a genome-scale metabolic model of unclassified Elusimicrobia (metagenomic species pangenome msp_1853): 9 reactions.
The model file names no subsystems; reactions are grouped by the subsystem or pathway that their identifiers have in BiGG, VMH, KEGG or MetaCyc, so a group may be only a fragment of its pathway.

1. L-Arginine carboxy-lyase, EC 4.1.1.19
   L-Arginine + H+ -> CO2 + Agmatine  (cytosol)

2. Agmatine amidinohydrolase, EC 3.5.3.11
   H2O + Agmatine -> Urea + Putrescine  (cytosol)

3. putrescine:2-oxoglutarate aminotransferase, EC 2.6.1.29, 2.6.1.82
   2-Oxoglutarate + Putrescine <-> L-Glutamate + 4-Aminobutanal  (cytosol)

4. ATP:L-glutamate 5-phosphotransferase, EC 2.7.2.11
   ATP + L-Glutamate + H+ <-> ADP + L-Glutamyl 5-phosphate  (cytosol)

5. L-Glutamate-5-semialdehyde:NADP+ 5-oxidoreductase (phosphorylationg), EC 1.2.1.41
   NADP + Phosphate + L-Glutamate5-semialdehyde <-> NADPH + L-Glutamyl 5-phosphate  (cytosol)

6. L-Proline:NAD+ 5-oxidoreductase, EC 1.5.1.2
   NAD + L-Proline <-> NADH + H+ + 1-Pyrroline-5-carboxylate  (cytosol)

7. L-Proline:NADP+ 5-oxidoreductase, EC 1.5.1.2
   NADP + L-Proline <-> NADPH + H+ + 1-Pyrroline-5-carboxylate  (cytosol)

8. trans-4-Hydroxy-L-proline:NAD+ 5-oxidoreductase, EC 1.5.1.2, 1.5.1.12
   NAD + trans-4-Hydroxy-L-proline <-> NADH + H+ + 3-Hydroxy-L-1-pyrroline-5-carboxylate  (cytosol)

9. trans-4-Hydroxy-L-proline:NADP+ 5-oxidoreductase, EC 1.5.1.2, 1.5.1.12
   NADP + trans-4-Hydroxy-L-proline <-> NADPH + H+ + 3-Hydroxy-L-1-pyrroline-5-carboxylate  (cytosol)

Subsystem: Arginine and proline metabolism